RNA biosynthesis > transcriptional regulation > transcriptional co-activator (BET/GTE)
Aquilegia oxysepala, MapMan bin assignment (PLAZA 5.0)

Identifier: 15.5.52
Parent bin: RNA biosynthesis > transcriptional regulation

Genes assigned to this bin (11):
Aqoxy7G01125, Aqoxy3G01450, Aqoxy1G03222, Aqoxy4G03222, Aqoxy4G00477, Aqoxy4G00167, Aqoxy4G03225, Aqoxy2G01232, Aqoxy1G02188, Aqoxy5G03521, Aqoxy6G00634
